Gut microbiome atlas model msp_0035: D-Alanine metabolism
Organism: Bacteroides dorei (metagenomic species pangenome msp_0035)
3 reactions.
The model file names no subsystems; reactions are grouped by the subsystem or pathway that their identifiers have in BiGG, VMH, KEGG or MetaCyc, so a group may be only a fragment of its pathway.

1. L-Alanine racemase, EC 5.1.1.1
   L-Alanine <=> D-Alanine  (cytosol)

2. D-AlanineD-Alanine ligase (ADP-forming), EC 6.3.2.4
   ATP + 2 D-Alanine => ADP + Phosphate + H+ + Ala-Ala  (cytosol)

3. D-Alanine:poly(ribitol phosphate) ligase (AMP-forming), EC 6.1.1.13
   ATP + D-Alanine + (Ribitol phosphate)n <=> PPi + AMP + O-D-Alanyl-poly(ribitol phosphate)  (cytosol)